EMBL GEMs Nocardiopsis salina YIM 90010: Transport
Organism: Nocardiopsis salina YIM 90010
88 reactions and 75 genes.
The model file names no subsystems; reactions are grouped by the subsystem or pathway that their identifiers have in BiGG, VMH, KEGG or MetaCyc, so a group may be only a fragment of its pathway.

- H+ [extracellular space] + 2-Phosphoglycolate [extracellular space] ⇌ 2-Phosphoglycolate [cytosol] + H+ [cytosol]. 2 Phosphoglycolate transport inout via proton symport, no gene assigned.
- 5-Methylthio-D-ribose [extracellular space] + H+ [extracellular space] ⇌ 5-Methylthio-D-ribose [cytosol] + H+ [cytosol]. 5 Methylthio D ribose transport inout via proton symport, no gene assigned.
- L Arabinitol [extracellular space] ⇌ L Arabinitol [cytosol]. L arabinitol transport via passive diffusion, no gene assigned.
- 4-Aminobenzoate [extracellular space] ⇌ 4-Aminobenzoate [cytosol]. 4 aminobenzoate extracellular to cytosol, no gene assigned.
- Acetyl-cystine-bimane [cytosol] ⇌ Acetyl-cystine-bimane [extracellular space]. ACYSBMNt, no gene assigned.
- Adenosine [extracellular space] + H+ [extracellular space] → Adenosine [cytosol] + H+ [cytosol]. Adenosine transport in via proton symport, encoded by WP_017615525.1.
- L-Asparagine [extracellular space] + H+ [extracellular space] ⇌ L-Asparagine [cytosol] + H+ [cytosol]. L asparagine reversible transport via proton symport, no gene assigned.
- L-Aspartate [extracellular space] + H+ [extracellular space] ⇌ L-Aspartate [cytosol] + H+ [cytosol]. L aspartate reversible transport via proton symport, encoded by WP_017611700.1.
- Beta-Alanine [extracellular space] + H+ [extracellular space] → Beta-Alanine [cytosol] + H+ [cytosol]. Beta Alanine transport in via proton symport, encoded by WP_017611728.1.
- Bimane [cytosol] ⇌ Bimane [extracellular space]. BMNt, no gene assigned.
- R R 2 3 Butanediol [cytosol] ⇌ R R 2 3 Butanediol [extracellular space]. R R  butanediol transport, no gene assigned.
- ATP [cytosol] + H2O [cytosol] + Butanesulfonate [extracellular space] → ADP [cytosol] + H+ [cytosol] + Phosphate [cytosol] + Butanesulfonate [cytosol]. Butanesulfonate transport via ABC system, no gene assigned.
- ATP [cytosol] + Calcium [cytosol] + H2O [cytosol] → ADP [cytosol] + H+ [cytosol] + Phosphate [cytosol] + Calcium [extracellular space]. Calcium efflux  via ABC system (EC 3.6.3, 3.6.3.8), encoded by WP_017611917.1.
- ATP [cytosol] + Cadmium [cytosol] + H2O [cytosol] → ADP [cytosol] + H+ [cytosol] + Phosphate [cytosol] + Cadmium [extracellular space]. Cadmium transport out via ABC system (EC 3.6.3.46), encoded by WP_017611620.1 or WP_017612442.1.
- Cadmium [cytosol] + H+ [extracellular space] + Potassium [extracellular space] → H+ [cytosol] + Potassium [cytosol] + Cadmium [extracellular space]. Cadminum transport out via antiport, encoded by WP_017614971.1.
- ATP [cytosol] + H2O [cytosol] + Choline [extracellular space] → ADP [cytosol] + Choline [cytosol] + H+ [cytosol] + Phosphate [cytosol]. Choline transport via ABC system, encoded by WP_017616102.1 and WP_017616103.1 and WP_017616104.1 and WP_017616105.1.
- Citrate [extracellular space] + H+ [extracellular space] + Nickel [extracellular space] → Citrate [cytosol] + H+ [cytosol] + Nickel [cytosol]. Citrate transport in via Ni complex, no gene assigned.
- ATP [cytosol] + H2O [cytosol] + L-Carnitine [extracellular space] → ADP [cytosol] + L-Carnitine [cytosol] + H+ [cytosol] + Phosphate [cytosol]. L-carnitine transport via ABC system, encoded by WP_017616102.1 and WP_017616103.1 and WP_017616104.1 and WP_017616105.1.
- Cytosine [extracellular space] + H+ [extracellular space] → Cytosine [cytosol] + H+ [cytosol]. Cytosine transport in via proton symport, encoded by WP_017615525.1.
- Cytidine [extracellular space] + H+ [extracellular space] → Cytidine [cytosol] + H+ [cytosol]. Cytidine transport in via proton symport, no gene assigned.
- H+ [extracellular space] + Diacetyl [cytosol] → H+ [cytosol] + Diacetyl [extracellular space]. Diacetyl transport out via proton antiport, no gene assigned.
- D-Alanine [extracellular space] + H+ [extracellular space] ⇌ D-Alanine [cytosol] + H+ [cytosol]. D-alanine transport via proton symport, encoded by WP_017613298.1.
- ATP [cytosol] + H2O [cytosol] + Ethanesulfonate [extracellular space] → ADP [cytosol] + H+ [cytosol] + Phosphate [cytosol] + Ethanesulfonate [cytosol]. Ethanesulfonate transport via ABC system, no gene assigned.
- ATP [cytosol] + H2O [cytosol] + 2 Citrate [extracellular space] + Fe3+ [extracellular space] → ADP [cytosol] + 2 Citrate [cytosol] + Fe3+ [cytosol] + H+ [cytosol] + Phosphate [cytosol]. Iron  III  dicitrate transport via ABC system, encoded by WP_017615975.1 and WP_017615979.1 and WP_083931862.1.
- Phosphoenolpyruvate [cytosol] + D-Fructose [extracellular space] → D-Fructose 1-phosphate [cytosol] + Pyruvate [cytosol]. D-fructose transport via PEP:Pyr PTS, encoded by WP_017612603.1.
- D-Fructose [periplasm] + H+ [periplasm] → D-Fructose [cytosol] + H+ [cytosol]. D-fructose transport in via proton symport (periplasm), encoded by WP_017611691.1.
- D-Galactose [extracellular space] + H+ [extracellular space] → D-Galactose [cytosol] + H+ [cytosol]. D galactose transport in via proton symport, encoded by WP_017615159.1 or WP_017615935.1.
- Phosphoenolpyruvate [cytosol] + Galactitol [extracellular space] → Galactitol 1-phosphate [cytosol] + Pyruvate [cytosol]. Galactitol transport via PEP:Pyr PTS, no gene assigned.
- D-Galacturonate [extracellular space] + H+ [extracellular space] ⇌ D-Galacturonate [cytosol] + H+ [cytosol]. D-galacturonate transport via proton symport, reversible, encoded by WP_026118684.1 or WP_083931720.1.
- ATP [cytosol] + H2O [cytosol] + D-Glucose [extracellular space] → ADP [cytosol] + D-Glucose [cytosol] + H+ [cytosol] + Phosphate [cytosol]. D-glucose transport via ABC system (EC 3.6.3.17), encoded by WP_017611920.1 and WP_017612507.1 and WP_017612508.1.
- H+ [extracellular space] + D Gluconate [extracellular space] → H+ [cytosol] + D Gluconate [cytosol]. D gluconate transport via proton symport, encoded by WP_017612237.1 or WP_017614773.1.
- D-Gluconate [extracellular space] + H+ [extracellular space] ⇌ D-Gluconate [cytosol] + H+ [cytosol]. D-gluconate transport via proton symport, reversible, encoded by WP_017612237.1 or WP_017614773.1.
- Phosphoenolpyruvate [cytosol] + D-Glucose [extracellular space] → D-Glucose 6-phosphate [cytosol] + Pyruvate [cytosol]. D-glucose transport via PEP:Pyr PTS, encoded by WP_017612159.1 and WP_026118128.1.
- D-Glucuronate [extracellular space] + H+ [extracellular space] ⇌ D-Glucuronate [cytosol] + H+ [cytosol]. D-glucuronate transport via proton symport, reversible, encoded by WP_026118684.1 or WP_083931720.1.
- ATP [cytosol] + H2O [cytosol] + L-Glutamine [extracellular space] → ADP [cytosol] + L-Glutamine [cytosol] + H+ [cytosol] + Phosphate [cytosol]. L-glutamine transport via ABC system (EC 3.6.3.21), no gene assigned.
- ATP [cytosol] + H2O [cytosol] + Beta-1,3/1,4-glucan (Barley, n=6, Glc beta1->3,4 Glc) [extracellular space] → ADP [cytosol] + H+ [cytosol] + Phosphate [cytosol] + Beta-1,3/1,4-glucan (Barley, n=6, Glc beta1->3,4 Glc) [cytosol]. Glucan transport via ATP transporter, no gene assigned.
- ATP [cytosol] + H2O [cytosol] + Beta-1,3/1,4-glucan (Barley, n=4, Glc beta1->3,4 Glc) [extracellular space] → ADP [cytosol] + H+ [cytosol] + Phosphate [cytosol] + Beta-1,3/1,4-glucan (Barley, n=4, Glc beta1->3,4 Glc) [cytosol]. Glucan transport via ATP transporter, no gene assigned.
- L-Glutamate [extracellular space] + H+ [extracellular space] ⇌ L-Glutamate [cytosol] + H+ [cytosol]. L glutamate transport via proton symport  reversible, encoded by WP_017611700.1.
- L-Glutamate [extracellular space] + Sodium [extracellular space] → L-Glutamate [cytosol] + Sodium [cytosol]. Na+/glutamate symport, encoded by WP_017611700.1.
- ATP [cytosol] + H2O [cytosol] + Glycine betaine [extracellular space] → ADP [cytosol] + Glycine betaine [cytosol] + H+ [cytosol] + Phosphate [cytosol]. Glycine betaine transport via ABC system, encoded by (WP_017614653.1 and WP_026118552.1 and WP_086002961.1) or (WP_017616102.1 and WP_017616103.1 and WP_017616104.1 and WP_017616105.1).
- Glycine betaine [extracellular space] + H+ [extracellular space] ⇌ Glycine betaine [cytosol] + H+ [cytosol]. Glycine betaine transport via proton symport, reversible, encoded by WP_017615826.1 or WP_083931879.1.
- ATP [cytosol] + H2O [cytosol] + Glycerol 3-phosphate [extracellular space] → ADP [cytosol] + Glycerol 3-phosphate [cytosol] + H+ [cytosol] + Phosphate [cytosol]. Sn-Glycerol 3-phosphate transport via ABC system (EC 3.6.3.20), encoded by WP_017614765.1 and WP_017614766.1 and WP_017614767.1.
- Glycogen [extracellular space] → Glycogen [cytosol]. Glycogen transport in, no gene assigned.
- Glycerol [extracellular space] → Glycerol [cytosol]. Glycerol transport via uniport (facilitated diffusion), encoded by WP_017612230.1.
- H+ [periplasm] + Hexadecanoate (n-C16:0) [periplasm] → H+ [cytosol] + Hexadecanoate (n-C16:0) [cytosol]. Hexadecanoate transport via proton symport, encoded by WP_017616146.1.
- ATP [cytosol] + H2O [cytosol] + Hexanesulfonate [extracellular space] → ADP [cytosol] + H+ [cytosol] + Phosphate [cytosol] + Hexanesulfonate [cytosol]. Hexanesulfonate transport via ABC system, no gene assigned.
- Hg2+ [extracellular space] ⇌ Hg2+ [cytosol]. Mercury transport, encoded by WP_017614035.1.
- Indole 3 acetaldehyde [cytosol] ⇌ Indole 3 acetaldehyde [extracellular space]. Indoleacetaldehyde transport  extracellular, no gene assigned.
- H+ [extracellular space] + Inosine [extracellular space] → H+ [cytosol] + Inosine [cytosol]. Inosine transport in via proton symport, encoded by WP_017615525.1.
- H+ [extracellular space] + Myo-Inositol [extracellular space] ⇌ H+ [cytosol] + Myo-Inositol [cytosol]. Inositol transport in via proton symport, no gene assigned.
- ATP [cytosol] + H2O [cytosol] + Isethionate [extracellular space] → ADP [cytosol] + H+ [cytosol] + Phosphate [cytosol] + Isethionate [cytosol]. Isethionate transport via ABC system, no gene assigned.
- ATP [cytosol] + H2O [cytosol] + Lactose [extracellular space] → ADP [cytosol] + H+ [cytosol] + Lactose [cytosol] + Phosphate [cytosol]. Lactose transport via ABC system (import), encoded by WP_017616319.1 and WP_017616320.1 and WP_083931996.1.
- ATP [cytosol] + H2O [cytosol] + Laminaribiose [extracellular space] → ADP [cytosol] + H+ [cytosol] + Phosphate [cytosol] + Laminaribiose [cytosol]. Laminoribiose transport via ABC-transporter, no gene assigned.
- H+ [extracellular space] + D-Malate [extracellular space] → H+ [cytosol] + D-Malate [cytosol]. D malate transport in via proton symport, no gene assigned.
- ATP [cytosol] + H2O [cytosol] + Maltose [extracellular space] → ADP [cytosol] + H+ [cytosol] + Maltose [cytosol] + Phosphate [cytosol]. Maltose transport via ABC system (EC 3.6.3.19), encoded by WP_017611920.1 and WP_017612507.1 and WP_017612508.1.
- ATP [cytosol] + H2O [cytosol] + Maltoheptaose [extracellular space] → ADP [cytosol] + H+ [cytosol] + Maltoheptaose [cytosol] + Phosphate [cytosol]. MALTHPabc, encoded by WP_017611920.1 and WP_017612507.1 and WP_017612508.1.
- H+ [extracellular space] + D-Mannose 1-phosphate [extracellular space] ⇌ H+ [cytosol] + D-Mannose 1-phosphate [cytosol]. MAN1P transport inout via proton symport, no gene assigned.
- ATP [cytosol] + H2O [cytosol] + L-Methionine [extracellular space] → ADP [cytosol] + H+ [cytosol] + L-Methionine [cytosol] + Phosphate [cytosol]. L-methionine transport via ABC system, encoded by (WP_017612365.1 and WP_017612872.1 and WP_017612873.1) or (WP_017612872.1 and WP_017612873.1 and WP_017612874.1).
- Magnesium [extracellular space] → Magnesium [cytosol]. Magnesium transport in/out via permease (no H+), encoded by WP_017612462.1 or WP_017613449.1.
- ATP [cytosol] + H2O [cytosol] + Mn2+ [extracellular space] → ADP [cytosol] + H+ [cytosol] + Mn2+ [cytosol] + Phosphate [cytosol]. Manganese transport via ABC system (EC 3.6.3.35), encoded by WP_017612816.1 and WP_017612817.1.
- H+ [extracellular space] + Nitrate [extracellular space] → H+ [cytosol] + Nitrate [cytosol]. Nitrate transport in via proton symport, no gene assigned.
- H+ [periplasm] + Undecaprenyl diphosphate galactose-rhamnose-mannose-abequose-acetyl [cytosol] → H+ [cytosol] + Undecaprenyl diphosphate galactose-rhamnose-mannose-abequose-acetyl [periplasm]. O-antigen unit (O5) translocase, no gene assigned.
- Undecaprenyl diphosphate galactose-rhamnose-mannose-abequose-acetyl [periplasm] → Undecaprenyl diphosphate galactose-rhamnose-mannose-abequose-acetyl [extracellular space]. O-antigen unit (O5) translocase, no gene assigned.
- Phthiocerol dimycocerosate A (Mtb) [cytosol] → Phthiocerol dimycocerosate A (Mtb) [extracellular space]. Pdima translocase, no gene assigned.
- ATP [cytosol] + H2O [cytosol] + Phosphate [extracellular space] → ADP [cytosol] + H+ [cytosol] + 2 Phosphate [cytosol]. Phosphate transport via ABC system (EC 3.6.3.27), encoded by WP_017613040.1 or WP_017615596.1.
- ATP [cytosol] + H2O [cytosol] + L-Proline [extracellular space] → ADP [cytosol] + H+ [cytosol] + Phosphate [cytosol] + L-Proline [cytosol]. L-proline transport via ABC system, encoded by (WP_017614653.1 and WP_026118552.1 and WP_086002961.1) or (WP_017616102.1 and WP_017616103.1 and WP_017616104.1 and WP_017616105.1).
- ATP [cytosol] + H2O [cytosol] + D-Ribose [extracellular space] → ADP [cytosol] + H+ [cytosol] + Phosphate [cytosol] + D-Ribose [cytosol]. D-ribose transport via ABC system (EC 3.6.3.17), encoded by WP_017611920.1 and WP_017612507.1 and WP_017612508.1.
- ATP [cytosol] + H2O [cytosol] + L-Rhamnose [extracellular space] → ADP [cytosol] + H+ [cytosol] + Phosphate [cytosol] + L-Rhamnose [cytosol]. L-rhamnose transport (ATP-dependent), encoded by WP_017616306.1 and WP_017616307.1 and WP_017616308.1 and WP_083931735.1 and WP_083931998.1.
- ATP [cytosol] + H2O [cytosol] + L-Serine [periplasm] → ADP [cytosol] + H+ [cytosol] + Phosphate [cytosol] + L-Serine [cytosol]. L-serine transport via ABC system (periplasm), encoded by WP_017615889.1 and WP_017615890.1 and WP_017615891.1 and WP_017615894.1 and WP_026118738.1.
- H+ [extracellular space] + Shikimate [extracellular space] ⇌ H+ [cytosol] + Shikimate [cytosol]. SKMt2, encoded by WP_017614118.1.
- ATP [cytosol] + H2O [cytosol] + Sulfoacetate [extracellular space] → ADP [cytosol] + H+ [cytosol] + Phosphate [cytosol] + Sulfoacetate [cytosol]. Sulfoacetate transport via ABC system, no gene assigned.
- Succinate [cytosol] + L-tartrate [extracellular space] ⇌ L-tartrate [cytosol] + Succinate [extracellular space]. Tartrate/succinate antiporter, no gene assigned.
- H+ [extracellular space] + L-Threonine [extracellular space] ⇌ H+ [cytosol] + L-Threonine [cytosol]. L threonine reversible transport via proton symport, encoded by WP_017611958.1.
- ATP [cytosol] + H2O [cytosol] + Trehalose [extracellular space] → ADP [cytosol] + H+ [cytosol] + Phosphate [cytosol] + Trehalose [cytosol]. Trehalose  transport via ABC system, encoded by WP_017611920.1 and WP_017612507.1 and WP_017612508.1.
- H+ [extracellular space] + Uracil [extracellular space] → H+ [cytosol] + Uracil [cytosol]. Uracil transport in via proton symport, encoded by WP_017615670.1.
- H+ [extracellular space] + Urate [extracellular space] ⇌ H+ [cytosol] + Urate [cytosol]. Urate permease, encoded by WP_017613335.1.
- H+ [extracellular space] + Xanthine [extracellular space] → H+ [cytosol] + Xanthine [cytosol]. Xanthine transport in via proton symport, encoded by WP_017613342.1.
- ATP [cytosol] + H2O [cytosol] + Xylotriose [extracellular space] → ADP [cytosol] + H+ [cytosol] + Phosphate [cytosol] + Xylotriose [cytosol]. Xylotriose ABC transport, no gene assigned.
- ATP [cytosol] + H2O [cytosol] + D-Xylose [extracellular space] → ADP [cytosol] + H+ [cytosol] + Phosphate [cytosol] + D-Xylose [cytosol]. D-xylose transport via ABC system, encoded by (WP_017611920.1 and WP_017612507.1 and WP_017612508.1) or (WP_017616306.1 and WP_017616307.1 and WP_017616308.1 and WP_083931735.1 and WP_083931998.1).
- ATP [cytosol] + H2O [cytosol] + Xylan (4 backbone units, 1 glcur side chain) [extracellular space] → ADP [cytosol] + H+ [cytosol] + Phosphate [cytosol] + Xylan (4 backbone units, 1 glcur side chain) [cytosol]. Oligo-xylan ABC transport, encoded by WP_017616306.1 and WP_017616307.1 and WP_017616308.1 and WP_083931735.1 and WP_083931998.1.
- ATP [cytosol] + H2O [cytosol] + Xylobiose [extracellular space] → ADP [cytosol] + H+ [cytosol] + Phosphate [cytosol] + Xylobiose [cytosol]. Xylobiose ABC transport, no gene assigned.
- H+ [extracellular space] + D-Xylose [extracellular space] → H+ [cytosol] + D-Xylose [cytosol]. D-xylose transport in via proton symport, encoded by WP_083931970.1.
- ATP [cytosol] + H2O [cytosol] + Co2+ [extracellular space] → ADP [cytosol] + Co2+ [cytosol] + H+ [cytosol] + Phosphate [cytosol]. Cobalt transport via ABC system, encoded by WP_017616230.1 and WP_017616231.1.
- Co2+ [cytosol] ⇌ Co2+ [extracellular space]. Cobalt (Co+2) transport via diffusion (extracellular to cytoplasm), encoded by WP_017613449.1.
- ATP [cytosol] + H2O [cytosol] + Cu2+ [extracellular space] → ADP [cytosol] + Cu2+ [cytosol] + H+ [cytosol] + Phosphate [cytosol]. Copper transport via ABC system (EC 3.6.3.4), encoded by WP_051050971.1.
- ATP [cytosol] + Cu2+ [cytosol] + H2O [cytosol] → ADP [cytosol] + H+ [cytosol] + Phosphate [cytosol] + Cu2+ [extracellular space]. Copper export via ATPase (EC 3.6.3.4), encoded by WP_040703613.1 or WP_051050971.1 or WP_083931747.1.
- Zinc [cytosol] + H+ [extracellular space] + Potassium [extracellular space] → H+ [cytosol] + Potassium [cytosol] + Zinc [extracellular space]. Zinc transport out via antiport, encoded by WP_017614971.1.
- ATP [cytosol] + H2O [cytosol] + Zinc [extracellular space] → ADP [cytosol] + H+ [cytosol] + Phosphate [cytosol] + Zinc [cytosol]. Zinc transport via ABC system (EC 3.6.3.5), encoded by (WP_017612816.1 and WP_017612817.1) or (WP_017612816.1 and WP_017613718.1 and WP_017614974.1).

Genes: WP_017615525.1, WP_017611700.1, WP_017611728.1, WP_017611917.1, WP_017611620.1, WP_017612442.1, WP_017614971.1, WP_017616102.1, WP_017616103.1, WP_017616104.1, WP_017616105.1, WP_017616230.1, WP_017616231.1, WP_017613449.1, WP_051050971.1, WP_040703613.1, WP_083931747.1, WP_017613298.1, WP_017615975.1, WP_017615979.1, WP_083931862.1, WP_017612603.1, WP_017611691.1, WP_017615159.1, WP_017615935.1, WP_026118684.1, WP_083931720.1, WP_017611920.1, WP_017612507.1, WP_017612508.1, WP_017612237.1, WP_017614773.1, WP_017612159.1, WP_026118128.1, WP_017614653.1, WP_026118552.1, WP_086002961.1, WP_017615826.1, WP_083931879.1, WP_017614765.1, WP_017614766.1, WP_017614767.1, WP_017612230.1, WP_017616146.1, WP_017614035.1, WP_017616319.1, WP_017616320.1, WP_083931996.1, WP_017612365.1, WP_017612872.1, WP_017612873.1, WP_017612874.1, WP_017612462.1, WP_017612816.1, WP_017612817.1, WP_017613040.1, WP_017615596.1, WP_017616306.1, WP_017616307.1, WP_017616308.1, WP_083931735.1, WP_083931998.1, WP_017615889.1, WP_017615890.1, WP_017615891.1, WP_017615894.1, WP_026118738.1, WP_017614118.1, WP_017611958.1, WP_017615670.1, WP_017613335.1, WP_017613342.1, WP_083931970.1, WP_017613718.1, WP_017614974.1